Cell cycle organisation > DNA replication > maturation > ribonuclease H2 complex
Vaccinium macrocarpon, MapMan bin assignment (PLAZA 5.0)

Identifier: 13.2.4.1
Parent bin: Cell cycle organisation > DNA replication > maturation
Child terms with annotated genes: Cell cycle organisation > DNA replication > maturation > ribonuclease H2 complex > subunit A (1); Cell cycle organisation > DNA replication > maturation > ribonuclease H2 complex > subunit B (1); Cell cycle organisation > DNA replication > maturation > ribonuclease H2 complex > subunit C (1)

Cell cycle organisation > DNA replication > maturation > ribonuclease H2 complex > subunit A (1):
vmacro10312

Cell cycle organisation > DNA replication > maturation > ribonuclease H2 complex > subunit B (1):
vmacro05085

Cell cycle organisation > DNA replication > maturation > ribonuclease H2 complex > subunit C (1):
- vmacro03507
